UMP biosynthesis via salvage pathway in Desulfitobacterium chlororespirans DSM 11544

Class: Pyrimidine metabolism. Proteins placed by automatic annotation (unreviewed entries).

Sub-pathway: UMP from uracil
Step 1 of 1: uracil phosphoribosyltransferase (EC 2.4.2.9). Genes: upp (SAMN02745215_01826, A0A1M7TD53)
  UMP + diphosphate = 5-phospho-alpha-D-ribose 1-diphosphate + uracil [RHEA:13017]
